Pathway: Base excision repair - Streptomyces gobiensis
KEGG pathway sgob03410
Organism: Streptomyces gobiensis (Prokaryotes > Bacteria > Actinomycetota > Streptomyces)
Derived from the reference map by orthology, which does not show that the pathway is active here.
Class: Genetic Information Processing > Replication and repair

Genes
  nth (test1122_11755): endonuclease III [K10773; EC 3.2.2.-, 4.2.99.18]
  test1122_25100: uracil-DNA glycosylase [K03648; EC 3.2.2.27]
  ung (test1122_25875): uracil-DNA glycosylase [K03648; EC 3.2.2.27]
  test1122_10945: A/G-specific adenine glycosylase [K03575; EC 3.2.2.31]
  test1122_02060: DNA-3-methyladenine glycosylase [K03652; EC 3.2.2.21]
  mutM (test1122_20250): bifunctional DNA-formamidopyrimidine glycosylase/DNA-(apurinic or apyrimidinic site) lyase [K10563; EC 3.2.2.23, 4.2.99.18]
  test1122_23790: Fpg/Nei family DNA glycosylase [K10563; EC 3.2.2.23, 4.2.99.18]
  test1122_24640: Fpg/Nei family DNA glycosylase [K10563; EC 3.2.2.23, 4.2.99.18]
  test1122_06580: Fpg/Nei family DNA glycosylase [K05522; EC 3.2.2.-, 4.2.99.18]
  test1122_21155: DNA glycosylase [K05522; EC 3.2.2.-, 4.2.99.18]
  test1122_22715: helix-turn-helix domain-containing protein [K13529; EC 3.2.2.21]
  test1122_18290: DNA-3-methyladenine glycosylase I [K01246; EC 3.2.2.20]
  test1122_08760: uracil-DNA glycosylase [K21929; EC 3.2.2.27]
  test1122_24600: UdgX family uracil-DNA binding protein [K21929; EC 3.2.2.27]
  xth (test1122_09220): exodeoxyribonuclease III [K01142; EC 3.1.11.2]
  xth (test1122_23130): exodeoxyribonuclease III [K01142; EC 3.1.11.2]
  test1122_03630: deoxyribonuclease IV [K01151; EC 3.1.21.2]
  polA (test1122_03050): DNA polymerase I [K02335; EC 2.7.7.7]
  ligA (test1122_19895): NAD-dependent DNA ligase LigA [K01972; EC 6.5.1.2]
